EMBL GEMs Merdimonas faecis BR31: Nitrogen metabolism
Organism: Merdimonas faecis BR31
5 reactions and 3 genes.
The model file names no subsystems; reactions are grouped by the subsystem or pathway that their identifiers have in BiGG, VMH, KEGG or MetaCyc, so a group may be only a fragment of its pathway.

1. Allantoinase, EC 3.5.2.5
   Allantoin + H2O → Allantoate + H+  (cytosol)
   Genes: allB

2. Carbamate kinase, EC 2.7.2.2
   ATP + CO2 + Ammonium ⇌ ADP + Carbamoyl phosphate + 2 H+  (cytosol)
   Genes: arcC

3. Nitrite Reductase (Ubiquinole-8, periplasm)
   3 Ubiquinol-8 [cytosol] + 2 H+ [periplasm] + Nitrite [periplasm] → 3 Ubiquinone-8 [cytosol] + 2 H2O [periplasm] + Ammonium [periplasm]

4. Nitrite Reductase (Menaquinole-8, periplasm)
   3 Menaquinol 8 [cytosol] + 2 H+ [periplasm] + Nitrite [periplasm] → 3 Menaquinone 8 [cytosol] + 2 H2O [periplasm] + Ammonium [periplasm]

5. Ureidoglycolate hydrolase, EC 3.5.3.19
   2 H+ + H2O + (-)-Ureidoglycolate → CO2 + Glyoxylate + 2 Ammonium  (cytosol)
   Genes: BKD12_RS02945

Genes: allB, arcC, BKD12_RS02945